A KEGG organism pathway
Organism: Megasphaera stantonii (Prokaryotes > Bacteria > other Bacillota > Megasphaera)
Projected from a reference pathway through KEGG orthologs, so not all of it need apply to this organism.

Reaction sequence 1:
1) Acetyl-CoA <=> Acetyl phosphate. Acetyl-CoA + Orthophosphate <=> CoA + Acetyl phosphate (R00230, EC 2.3.1.8). Catalysed by phosphate acetyltransferase: pta (DKB62_05900).
2) Acetyl phosphate <=> Acetate. ATP + Acetate <=> ADP + Acetyl phosphate (R00315, EC 2.7.2.1). Catalysed by acetate kinase: DKB62_10655.

Further reactions:
Pyruvate <=> Acetyl-CoA. 2 Reduced ferredoxin + Acetyl-CoA + CO2 + 2 H+ <=> 2 Oxidized ferredoxin + Pyruvate + CoA (R01196, EC 1.2.7.1, 1.2.7.11). Catalysed by pyruvate ferredoxin oxidoreductase delta subunit: DKB62_10570; pyruvate ferredoxin oxidoreductase gamma subunit: DKB62_10565; 2-oxoglutarate/2-oxoacid ferredoxin oxidoreductase subunit alpha: DKB62_07945; 2-oxoglutarate/2-oxoacid ferredoxin oxidoreductase subunit beta: DKB62_07950; pyruvate-ferredoxin/flavodoxin oxidoreductase: nifJ (DKB62_02645), nifJ (DKB62_03505), nifJ (DKB62_02820), nifJ (DKB62_04025).
Pyruvate <=> Acetyl-CoA. Pyruvate + CoA + Oxidized flavodoxin <=> Acetyl-CoA + CO2 + Reduced flavodoxin (R10866, EC 1.2.8.1). Catalysed by pyruvate-ferredoxin/flavodoxin oxidoreductase: nifJ.
Pyruvate <=> Phosphoenolpyruvate. ATP + Pyruvate + H2O <=> AMP + Phosphoenolpyruvate + Orthophosphate (R00199, EC 2.7.9.2). Catalysed by pyruvate, water dikinase: DKB62_04590.
Phosphoenolpyruvate => Pyruvate. ATP + Pyruvate <=> ADP + Phosphoenolpyruvate (R00200, EC 2.7.1.40). Catalysed by pyruvate kinase: pyk (DKB62_04600).
Acetyl-CoA => Acetoacetyl-CoA. 2 Acetyl-CoA <=> CoA + Acetoacetyl-CoA (R00238, EC 2.3.1.9). Catalysed by acetyl-CoA C-acetyltransferase: DKB62_10320, DKB62_10335.
(S)-Malate <=> Pyruvate. (S)-Malate + NAD+ <=> Pyruvate + CO2 + NADH + H+ (R00214, EC 1.1.1.38). Catalysed by malate dehydrogenase (oxaloacetate-decarboxylating): DKB62_00055.
Pyruvate => Oxaloacetate. ATP + Pyruvate + HCO3- <=> ADP + Orthophosphate + Oxaloacetate (R00344, EC 6.4.1.1). Catalysed by pyruvate carboxylase: DKB62_04835.
Acetyl-CoA => Malonyl-CoA. ATP + Acetyl-CoA + HCO3- <=> ADP + Orthophosphate + Malonyl-CoA (R00742, EC 6.4.1.2). Catalysed by acetyl-CoA carboxylase, biotin carboxylase subunit: accC (DKB62_05775); acetyl-CoA carboxylase biotin carboxyl carrier protein: accB (DKB62_05780).
Acetyl-CoA <=> Acetate. Acetyl-CoA + Propanoate <=> Acetate + Propanoyl-CoA (R00928, EC 2.8.3.1). Catalysed by propionate CoA-transferase: DKB62_04050, DKB62_04065, DKB62_04080.
Acetyl-CoA => alpha-Isopropylmalate. alpha-Isopropylmalate + CoA <=> Acetyl-CoA + 3-Methyl-2-oxobutanoic acid + H2O (R01213, EC 2.3.3.13). Catalysed by 2-isopropylmalate synthase: DKB62_11710.
Oxaloacetate <=> Phosphoenolpyruvate. ATP + Oxaloacetate <=> ADP + Phosphoenolpyruvate + CO2 (R00341, EC 4.1.1.49). Catalysed by phosphoenolpyruvate carboxykinase (ATP): pckA (DKB62_02735).
Phosphoenolpyruvate => Pyruvate. Nucleoside triphosphate + Pyruvate <=> NDP + Phosphoenolpyruvate (R02320, EC 2.7.1.40). Catalysed by pyruvate kinase: pyk.
Oxaloacetate => Pyruvate. Oxaloacetate + 2 Sodium cation <=> Pyruvate + CO2 + 2 Sodium cation (R12212, EC 7.2.4.2). Catalysed by oxaloacetate decarboxylase (Na+ extruding) subunit alpha: DKB62_09185.
(S)-Malate <=> Fumarate. (S)-Malate <=> Fumarate + H2O (R01082, EC 4.2.1.2). Catalysed by fumarate hydratase, class II: fumC (DKB62_01630).
(S)-Lactate <=> Pyruvate. (S)-Lactate + NAD+ <=> Pyruvate + NADH + H+ (R00703, EC 1.1.1.27). Catalysed by L-lactate dehydrogenase: DKB62_07565, DKB62_04965.
(S)-Lactate <=> (R)-Lactate (R01450, EC 5.1.2.1). Catalysed by lactate racemase: larA (DKB62_09640), larA (DKB62_09710).
Acetaldehyde <=> Acetate. Acetaldehyde + NAD+ + H2O <=> Acetate + NADH + H+ (R00710, EC 1.2.1.3). Catalysed by aldehyde dehydrogenase (NAD+): DKB62_02315.
(R)-S-Lactoylglutathione => (R)-Lactate. (R)-S-Lactoylglutathione + H2O <=> Glutathione + (R)-Lactate (R01736, EC 3.1.2.6). Catalysed by hydroxyacylglutathione hydrolase: DKB62_02625, DKB62_07630.
(R)-S-Lactoylglutathione <=> Methylglyoxal. (R)-S-Lactoylglutathione <=> Glutathione + Methylglyoxal (R02530, EC 4.4.1.5). Catalysed by lactoylglutathione lyase: DKB62_03145.

This pathway is Pyruvate metabolism - Megasphaera stantonii.
KEGG pathway meg00620
Class: Metabolism > Carbohydrate metabolism

Modules complete in this genome:
Phosphate acetyltransferase-acetate kinase pathway, acetyl-CoA => acetate (M00579)
Pyruvate oxidation, pyruvate => acetyl-CoA (M00307)
